Organism: Cucumis sativus
Source: MapMan bin assignment (MapMan store resource 536)

Genes assigned to this bin (3):
- csav3_6g046410
- csav3_4g024730
- csav3_6g008400

MapMan bin: Multi-process regulation > pyrophosphate homeostasis > cytosolic pyrophosphatase
Identifier: 27.7.1
Parent bin: Multi-process regulation > pyrophosphate homeostasis
